Organism: Kalanchoe laxiflora
Source: KlaxifloraCyc enzyme list, placed on PMN pathways by enzyme name (computationally predicted pathway/genome database)

Steps:
1. trans-zeatin riboside + H2O + FAD + H+ => adenosine + 3-methyl-4-trans-hydroxy-2-butenal + FADH2 (EC 1.5.99)
   no enzyme is linked to this step in the database
2. cis-zeatin + H2O + FAD + H+ => 3-methyl-4-cis-hydroxy-2-butenal + adenine + FADH2 (EC 1.5.99)
   no enzyme is linked to this step in the database
3. trans-zeatin + H2O + FAD + H+ => adenine + 3-methyl-4-trans-hydroxy-2-butenal + FADH2 (EC 1.5.99)
   no enzyme is linked to this step in the database
4. isopentenyl adenosine + H2O + FAD + H+ => adenosine + 3-methylbut-2-enal + FADH2 (EC 1.5.99)
   no enzyme is linked to this step in the database
5. N6-dimethylallyladenine + FAD + H2O + H+ => 3-methylbut-2-enal + adenine + FADH2 (EC 1.5.99)
   enzyme: isopentenyladenine:FAD oxidoreductase, encoded by Kalax.0161s0017, Kalax.0393s0014, Kalax.0008s0104

Genes (3): Kalax.0161s0017, Kalax.0393s0014, Kalax.0008s0104

Pathway name: cytokinins degradation

Identifier: PWY-2841
Synonyms: Cytokinins oxidation
Pathway class: Cytokinin Degradation; Metabolic Clusters
Evidence in the reference record: author statement, experimental
References: PMID 11154345, 12721786

Summary (from the reference record of this pathway):
Cytokinins, which are N6-substituted purine derivatives, are a class of plant hormones that plays important physiological roles in plants, from promotion of cell division, to release of lateral buds from apical dominance or delay of senescence. Cytokinin homeostasis is regulated by the rate of biosynthesis, import, conjugation (mainly in the form of glycosides) and degradation. Cytokinins are irreversibly degraded by cytokinin oxidases which catalyse cleavage of the N6-isopentenyl-side chain resulting in formation of adenine-type compounds. Cytokinins isopentenyladenine, zeatins and their ribosides are cleaved in a single enzymatic step by oxidative side chain cleavage. This activity has been recorded in many plants and is thought to plant a key role in controlling cytokinin levels in plants.
